Riboflavin/FAD biosynthesis in Roseateles depolymerans KCTC 42856

Genome GCF_001483865.1 (Betaproteobacteria); 7 of 12 orthologous groups present.

- ribA, GTP cyclohydrolase II (COG0807; EC 3.5.4.25): RD2015_RS11790 (WP_058935047.1, 364 aa), RD2015_RS23615 (WP_058936989.1, 209 aa)
- RibD1, Diaminohydroxyphosphoribosylaminopyrimidine deaminase (COG0117; EC 3.5.4.26): RD2015_RS11795 (WP_058935048.1, 387 aa)
- RibD2, 5-amino-6-(5-phosphoribosylamino)uracil reductase (COG1985; EC 1.1.1.193): RD2015_RS11795 (WP_058935048.1, 387 aa)
- RibB, 3,4-dihydroxy-2-butanone 4-phosphate synthase (COG0108; EC 4.1.99.12): RD2015_RS11790 (WP_058935047.1, 364 aa)
- RibE, 6,7-dimethyl-8-ribityllumazine synthase (COG0054; EC 2.5.1.78): RD2015_RS11785 (WP_058935046.1, 154 aa), RD2015_RS16550 (WP_083525717.1, 173 aa)
- RibC, Riboflavin synthase (COG0307; EC 2.5.1.9): RD2015_RS14655 (WP_058935523.1, 228 aa)
- RibF1, FAD synthase (COG0196; EC 2.7.7.2): RD2015_RS17895 (WP_058936069.1, 351 aa)
Not found in this genome: gch3 (COG2429), ArfB (COG1402), RibCA (COG1731), RifK (COG1339), RibL (COG0615)
